MapMan bin: Carbohydrate metabolism > starch metabolism > granule initiation > initiation factor (PTST2)
Species: Beta vulgaris subsp. vulgaris
Database: MapMan bin assignment (MapMan store resource 534)
Identifier: 3.2.1.1
Parent bin: Carbohydrate metabolism > starch metabolism > granule initiation

Genes assigned to this bin (1):
- bv6_154740_ypdy
